A KEGG organism pathway
Organism: Cellulosimicrobium cellulans (Prokaryotes > Bacteria > Actinomycetota > Cellulosimicrobium)
Projected from a reference pathway through KEGG orthologs, so not all of it need apply to this organism.

## Reaction sequence 1 (genes listed for only part of it)
1) D-Glucose 1-phosphate => ADP-glucose. ATP + D-Glucose 1-phosphate <=> Diphosphate + ADP-glucose (R00948, EC 2.7.7.27). Catalysed by glucose-1-phosphate adenylyltransferase: CBR64_19960.
2) ADP-glucose => Amylose. Reaction R02421. No gene is listed for this step.
3) Amylose <=> Starch (R02110, EC 2.4.1.18). Catalysed by 1,4-alpha-glucan branching enzyme: CBR64_01760.
4) Starch => Maltodextrin. Starch + n H2O <=> (n+1) Maltodextrin (R11261, EC 3.2.1.68). Catalysed by isoamylase: CBR64_01670, CBR64_17685.
5) Maltodextrin <=> 1-alpha-D-[(1->4)-alpha-D-Glucosyl](n-1)-alpha-D-glucopyranoside (R01824, EC 5.4.99.15). Catalysed by (1->4)-alpha-D-glucan 1-alpha-D-glucosylmutase: CBR64_17680.
6) 1-alpha-D-[(1->4)-alpha-D-Glucosyl](n-1)-alpha-D-glucopyranoside => alpha,alpha-Trehalose. 1-alpha-D-[(1->4)-alpha-D-Glucosyl](n-1)-alpha-D-glucopyranoside + H2O <=> alpha,alpha-Trehalose + Maltodextrin (R11256, EC 3.2.1.141). Catalysed by maltooligosyltrehalose trehalohydrolase: CBR64_17675.

## Reaction sequence 2
1) Starch => D-Glucose 1-phosphate. Starch + Orthophosphate <=> Amylose + D-Glucose 1-phosphate (R02111, EC 2.4.1.1). Catalysed by glycogen phosphorylase: CBR64_01690; 4-alpha-glucanotransferase: CBR64_15975.
2) D-Glucose 1-phosphate <=> D-Glucose 6-phosphate (R08639, EC 5.4.2.2). Catalysed by phosphoglucomutase: CBR64_10270.

## Further reactions
D-Glucose 1-phosphate => UDP-glucose. UTP + D-Glucose 1-phosphate <=> Diphosphate + UDP-glucose (R00289, EC 2.7.7.9). Catalysed by UTP--glucose-1-phosphate uridylyltransferase: CBR64_18615.
D-Glucose => D-Glucose 6-phosphate. ATP + D-Glucose <=> ADP + D-Glucose 6-phosphate (R00299, EC 2.7.1.2). Catalysed by glucokinase: CBR64_15545, CBR64_20155, CBR64_08485.
alpha,alpha-Trehalose => D-Glucose + beta-D-Glucose 1-phosphate. alpha,alpha-Trehalose + Orthophosphate <=> D-Glucose + beta-D-Glucose 1-phosphate (R02727, EC 2.4.1.64). Catalysed by alpha,alpha-trehalose phosphorylase: CBR64_01615.
D-Glucose 6-phosphate <=> D-Fructose 6-phosphate (R00771, EC 5.3.1.9). Catalysed by glucose-6-phosphate isomerase: CBR64_05335.
UDP-glucose + D-Glucose 6-phosphate => alpha,alpha'-Trehalose 6-phosphate. UDP-glucose + alpha-D-Glucose 6-phosphate <=> UDP + alpha,alpha'-Trehalose 6-phosphate (R02737, EC 2.4.1.15). Catalysed by trehalose 6-phosphate synthase: CBR64_03900.
alpha,alpha'-Trehalose 6-phosphate => alpha,alpha-Trehalose. alpha,alpha'-Trehalose 6-phosphate + H2O <=> alpha,alpha-Trehalose + Orthophosphate (R02778, EC 3.1.3.12). Catalysed by trehalose 6-phosphate phosphatase: CBR64_03905.
alpha,alpha-Trehalose => alpha,alpha'-Trehalose 6-phosphate. alpha,alpha-Trehalose + Protein N(pi)-phospho-L-histidine <=> alpha,alpha'-Trehalose 6-phosphate + Protein histidine (R02780, EC 2.7.1.201). Catalysed by sugar PTS system EIIA component: CBR64_10045.
D-Glucose 1-phosphate + ADP-glucose => alpha-Maltose 1-phosphate. ADP-glucose + D-Glucose 1-phosphate <=> ADP + alpha-Maltose 1-phosphate (R11530, EC 2.4.1.342). Catalysed by alpha-maltose-1-phosphate synthase: CBR64_19955.
alpha-Maltose 1-phosphate => Amylose. alpha-Maltose 1-phosphate + Amylose(n) <=> Orthophosphate + Amylose(n+2) (R09994, EC 2.4.99.16). Catalysed by starch synthase (maltosyl-transferring): CBR64_01695.
Cellulose => Cellobiose. Cellulose + H2O <=> Cellulose + Cellobiose (R02886, EC 3.2.1.91). Catalysed by cellulose 1,4-beta-cellobiosidase: CBR64_15930.
Cellobiose => D-Glucose. Cellobiose + H2O <=> 2 D-Glucose (R00306, EC 3.2.1.21). Catalysed by beta-glucosidase: CBR64_09465, CBR64_09475, CBR64_09480, CBR64_04720; beta-glucosidase: CBR64_01855, CBR64_02630, CBR64_07430.
Cellulose => Cellodextrin. Cellulose + H2O <=> Cellulose + Cellodextrin (R11307, EC 3.2.1.4). Catalysed by endoglucanase: CBR64_09750, CBR64_04825, CBR64_15905.
Cellodextrin => Cellobiose + D-Glucose. Cellodextrin + (n-2) H2O <=> (n-2) D-Glucose + Cellobiose (R02887, EC 3.2.1.21). Catalysed by beta-glucosidase: CBR64_09465, CBR64_09475, CBR64_09480, CBR64_04720; beta-glucosidase: CBR64_01855, CBR64_02630, CBR64_07430.
Cellodextrin <=> Cellobiose (R11308, EC 3.2.1.4, 3.2.1.91). Catalysed by endoglucanase: CBR64_09750, CBR64_04825, CBR64_15905; cellulose 1,4-beta-cellobiosidase: CBR64_15930.
Starch <=> Dextrin + Maltose (R02112, EC 3.2.1.1). Catalysed by alpha-amylase: CBR64_03070; maltose alpha-D-glucosyltransferase / alpha-amylase: CBR64_01700.
Maltose => D-Glucose. Maltose + H2O <=> 2 D-Glucose (R00028, EC 3.2.1.20). Catalysed by alpha-glucosidase: CBR64_10615, CBR64_00195, CBR64_00220, CBR64_02705.
Maltose <=> alpha,alpha-Trehalose (R01557, EC 5.4.99.16). Catalysed by maltose alpha-D-glucosyltransferase / alpha-amylase: CBR64_01700.
Maltose => Maltose 6'-phosphate. Protein N(pi)-phospho-L-histidine + Maltose <=> Protein histidine + Maltose 6'-phosphate (R04111, EC 2.7.1.208). Catalysed by sugar PTS system EIIA component: CBR64_10045.
Maltose => D-Glucose + Amylose. Amylose + n D-Glucose <=> n Maltose (R05196, EC 2.4.1.25). Catalysed by 4-alpha-glucanotransferase: CBR64_15975.
Maltose => alpha-Maltose 1-phosphate. ATP + Maltose <=> ADP + alpha-Maltose 1-phosphate (R09945, EC 2.7.1.175). Catalysed by maltokinase: CBR64_01705.
Dextrin => D-Glucose. Dextrin + H2O <=> D-Glucose + Dextrin (R01791, EC 3.2.1.10). Catalysed by oligo-1,6-glucosidase: CBR64_01265.
Maltodextrin => Maltose. Maltodextrin + H2O <=> Maltose (R11262, EC 3.2.1.1). Catalysed by alpha-amylase: CBR64_03070; maltose alpha-D-glucosyltransferase / alpha-amylase: CBR64_01700.
Sucrose => D-Glucose + D-Fructose. Sucrose + H2O <=> D-Fructose + D-Glucose (R00801, EC 3.2.1.10, 3.2.1.20). Catalysed by oligo-1,6-glucosidase: CBR64_01265; alpha-glucosidase: CBR64_10615, CBR64_00195, CBR64_00220, CBR64_02705.
D-Fructose => D-Fructose 6-phosphate. ATP + D-Fructose <=> ADP + D-Fructose 6-phosphate (R00760, EC 2.7.1.4). Catalysed by fructokinase: CBR64_14900.
Isomaltose => D-Glucose. Isomaltose + H2O <=> alpha-D-Glucose + D-Glucose (R01718, EC 3.2.1.10). Catalysed by oligo-1,6-glucosidase: CBR64_01265.
beta-D-Glucoside => D-Glucose. beta-D-Glucoside + H2O <=> D-Glucose + ROH (R03527, EC 3.2.1.21). Catalysed by beta-glucosidase: CBR64_09465, CBR64_09475, CBR64_09480, CBR64_04720; beta-glucosidase: CBR64_01855, CBR64_02630, CBR64_07430.

Name of this pathway: Starch and sucrose metabolism - Cellulosimicrobium cellulans
KEGG pathway cceu00500
Class: Metabolism > Carbohydrate metabolism
